Glycerophospholipid metabolism in Kroppenstedtia eburnea DSM 45196
Subsystem of EMBL GEMs Kroppenstedtia eburnea DSM 45196, a genome-scale metabolic model of Kroppenstedtia eburnea DSM 45196. It holds 114 reactions and 17 genes.
The model file names no subsystems; reactions are grouped by the subsystem or pathway that their identifiers have in BiGG, VMH, KEGG or MetaCyc, so a group may be only a fragment of its pathway.

1. Acyl-(acyl carrier protein):phosphate acyltransferase (C12:0) (ACPPAT120)
   Dodecanoyl-ACP (n-C12:0ACP) + H+ + Phosphate → Acyl carrier protein + Dodecanoly-phosphate (n-C12:0)  (cytosol)
   Genes: WP_009708967.1

2. Acyl-phosphate:glycerol-3-phosphate acyltransferase (C12:0) (APG3PAT120)
   Dodecanoly-phosphate (n-C12:0) + Glycerol 3-phosphate → 1-dodecanoyl-sn-glycerol 3-phosphate + H+ + Phosphate  (cytosol)
   Genes: WP_009708514.1

3. 1-tetradecanoyl-sn-glycerol 3-phosphate O-acyltransferase (n-C12:0) (AGPAT120), EC 2.3.1.51
   1-dodecanoyl-sn-glycerol 3-phosphate + Dodecanoyl-ACP (n-C12:0ACP) → Acyl carrier protein + 1,2-didodecanoyl-sn-glycerol 3-phosphate  (cytosol)

4. CDP-diacylglycerol synthetase (n-C12:0) (DASYN120), EC 2.7.7.41
   CTP + H+ + 1,2-didodecanoyl-sn-glycerol 3-phosphate → CDP-1,2-didodecanoylglycerol + Diphosphate  (cytosol)
   Genes: WP_076523052.1

5. Phosphatidylglycerol synthase (n-C12:0) (PGSA120), EC 2.7.8.5
   CDP-1,2-didodecanoylglycerol + Glycerol 3-phosphate → CMP + H+ + Phosphatidylglycerophosphate (didodecanoyl, n-C12:0)  (cytosol)
   Genes: WP_009710427.1

6. Phosphatidylserine syntase (n-C12:0) (PSSA120), EC 2.7.8.8
   CDP-1,2-didodecanoylglycerol + L-Serine → CMP + H+ + Phosphatidylserine (didodecanoyl, n-C12:0)  (cytosol)
   Genes: WP_009710866.1

7. Phosphatidylserine decarboxylase (n-C12:0) (PSD120), EC 4.1.1.65
   H+ + Phosphatidylserine (didodecanoyl, n-C12:0) → CO2 + Phosphatidylethanolamine (didodecanoyl, n-C12:0)  (cytosol)
   Genes: WP_009709732.1

8. Acyl-(acyl carrier protein):phosphate acyltransferase (C14:0) (ACPPAT140)
   H+ + Myristoyl-ACP (n-C14:0ACP) + Phosphate → Acyl carrier protein + Tetradecanoyl-phosphate (n-C14:0)  (cytosol)
   Genes: WP_009708967.1

9. Acyl-phosphate:glycerol-3-phosphate acyltransferase (C14:0) (APG3PAT140)
   Glycerol 3-phosphate + Tetradecanoyl-phosphate (n-C14:0) → 1-tetradecanoyl-sn-glycerol 3-phosphate + H+ + Phosphate  (cytosol)
   Genes: WP_009708514.1

10. 1-tetradecanoyl-sn-glycerol 3-phosphate O-acyltransferase (n-C14:0) (AGPAT140), EC 2.3.1.51
   1-tetradecanoyl-sn-glycerol 3-phosphate + Myristoyl-ACP (n-C14:0ACP) → Acyl carrier protein + 1,2-ditetradecanoyl-sn-glycerol 3-phosphate  (cytosol)

11. CDP-diacylglycerol synthetase (n-C14:0) (DASYN140), EC 2.7.7.41
   CTP + H+ + 1,2-ditetradecanoyl-sn-glycerol 3-phosphate → CDP-1,2-ditetradecanoylglycerol + Diphosphate  (cytosol)
   Genes: WP_076523052.1

12. Phosphatidylglycerol synthase (n-C14:0) (PGSA140)
   CDP-1,2-ditetradecanoylglycerol + Glycerol 3-phosphate → CMP + H+ + Phosphatidylglycerophosphate (ditetradecanoyl, n-C14:0)  (cytosol)
   Genes: WP_009710427.1

13. Phosphatidylserine syntase (n-C14:0) (PSSA140)
   CDP-1,2-ditetradecanoylglycerol + L-Serine → CMP + H+ + Phosphatidylserine (ditetradecanoyl, n-C14:0)  (cytosol)
   Genes: WP_009710866.1

14. Phosphatidylserine decarboxylase (n-C14:0) (PSD140)
   H+ + Phosphatidylserine (ditetradecanoyl, n-C14:0) → CO2 + Phosphatidylethanolamine (ditetradecanoyl, n-C14:0)  (cytosol)
   Genes: WP_009709732.1

15. Acyl-(acyl carrier protein):phosphate acyltransferase (C14:1) (ACPPAT141)
   H+ + Phosphate + Cis-tetradec-7-enoyl-[acyl-carrier protein] (n-C14:1) → Acyl carrier protein + Tetradecanoyl-phosphate (n-C14:1)  (cytosol)
   Genes: WP_009708967.1

16. Acyl-phosphate:glycerol-3-phosphate acyltransferase (C14:1) (APG3PAT141)
   Glycerol 3-phosphate + Tetradecanoyl-phosphate (n-C14:1) → 1-tetradec-7-enoyl-sn-glycerol 3-phosphate + H+ + Phosphate  (cytosol)
   Genes: WP_009708514.1

17. 1-tetradec-7-enoyl-sn-glycerol 3-phosphate O-acyltransferase (n-C14:1) (AGPAT141), EC 2.3.1.51
   1-tetradec-7-enoyl-sn-glycerol 3-phosphate + Cis-tetradec-7-enoyl-[acyl-carrier protein] (n-C14:1) → Acyl carrier protein + 1,2-ditetradec-7-enoyl-sn-glycerol 3-phosphate  (cytosol)

18. Acyl-(acyl carrier protein):phosphate acyltransferase (C16:0) (ACPPAT160)
   H+ + Palmitoyl-ACP (n-C16:0ACP) + Phosphate → Acyl carrier protein + Hexadecanoyl-phosphate (n-C16:0)  (cytosol)
   Genes: WP_009708967.1

19. Acyl-phosphate:glycerol-3-phosphate acyltransferase (C16:0) (APG3PAT160)
   Glycerol 3-phosphate + Hexadecanoyl-phosphate (n-C16:0) → 1-hexadecanoyl-sn-glycerol 3-phosphate + H+ + Phosphate  (cytosol)
   Genes: WP_009708514.1

20. 1-hexadecanoyl-sn-glycerol 3-phosphate O-acyltransferase (n-C16:0) (AGPAT160), EC 2.3.1.51
   1-hexadecanoyl-sn-glycerol 3-phosphate + Palmitoyl-ACP (n-C16:0ACP) → Acyl carrier protein + 1,2-dihexadecanoyl-sn-glycerol 3-phosphate  (cytosol)
   Genes: WP_009708508.1 or WP_009710560.1

21. CDP-diacylglycerol synthetase (n-C16:0) (DASYN160), EC 2.7.7.41
   CTP + H+ + 1,2-dihexadecanoyl-sn-glycerol 3-phosphate → CDP-1,2-dihexadecanoylglycerol + Diphosphate  (cytosol)
   Genes: WP_076523052.1

22. Phosphatidylglycerol synthase (n-C16:0) (PGSA160), EC 2.7.8.5
   CDP-1,2-dihexadecanoylglycerol + Glycerol 3-phosphate → CMP + H+ + Phosphatidylglycerophosphate (dihexadecanoyl, n-C16:0)  (cytosol)
   Genes: WP_009710427.1

23. Phosphatidylserine syntase (n-C16:0) (PSSA160), EC 2.7.8.8
   CDP-1,2-dihexadecanoylglycerol + L-Serine → CMP + H+ + Phosphatidylserine (dihexadecanoyl, n-C16:0)  (cytosol)
   Genes: WP_009710866.1

24. Phosphatidylserine decarboxylase (n-C16:0) (PSD160), EC 4.1.1.65
   H+ + Phosphatidylserine (dihexadecanoyl, n-C16:0) → CO2 + Phosphatidylethanolamine (dihexadecanoyl, n-C16:0)  (cytosol)
   Genes: WP_009709732.1

25. Acyl-(acyl carrier protein):phosphate acyltransferase (C16:1) (ACPPAT161)
   H+ + Cis-hexadec-9-enoyl-[acyl-carrier protein] (n-C16:1) + Phosphate → Acyl carrier protein + Hexadecanoyl-phosphate (n-C16:1)  (cytosol)
   Genes: WP_009708967.1

26. Acyl-phosphate:glycerol-3-phosphate acyltransferase (C16:1) (APG3PAT161)
   Glycerol 3-phosphate + Hexadecanoyl-phosphate (n-C16:1) → 1-hexadec-9-enoyl-sn-glycerol 3-phosphate + H+ + Phosphate  (cytosol)
   Genes: WP_009708514.1

27. 1-hexadec-7-enoyl-sn-glycerol 3-phosphate O-acyltransferase (n-C16:1) (AGPAT161), EC 2.3.1.51
   1-hexadec-9-enoyl-sn-glycerol 3-phosphate + Cis-hexadec-9-enoyl-[acyl-carrier protein] (n-C16:1) → Acyl carrier protein + 1,2-dihexadec-9-enoyl-sn-glycerol 3-phosphate  (cytosol)
   Genes: WP_009708508.1

28. CDP-diacylglycerol synthetase (n-C16:1) (DASYN161), EC 2.7.7.41
   CTP + H+ + 1,2-dihexadec-9-enoyl-sn-glycerol 3-phosphate → CDP-1,2-dihexadec-9-enoylglycerol + Diphosphate  (cytosol)
   Genes: WP_076523052.1

29. Phosphatidylglycerol synthase (n-C16:1) (PGSA161), EC 2.7.8.5
   CDP-1,2-dihexadec-9-enoylglycerol + Glycerol 3-phosphate → CMP + H+ + Phosphatidylglycerophosphate (dihexadec-9-enoyl, n-C16:1)  (cytosol)
   Genes: WP_009710427.1

30. Phosphatidylserine syntase (n-C16:1) (PSSA161), EC 2.7.8.8
   CDP-1,2-dihexadec-9-enoylglycerol + L-Serine → CMP + H+ + Phosphatidylserine (dihexadec-9-enoyl, n-C16:1)  (cytosol)
   Genes: WP_009710866.1

31. Phosphatidylserine decarboxylase (n-C16:1) (PSD161), EC 4.1.1.65
   H+ + Phosphatidylserine (dihexadec-9-enoyl, n-C16:1) → CO2 + Phosphatidylethanolamine (dihexadec-9enoyl, n-C16:1)  (cytosol)
   Genes: WP_009709732.1

32. Acyl-(acyl carrier protein):phosphate acyltransferase (C18:0) (ACPPAT180)
   H+ + Octadecanoyl-ACP (n-C18:0ACP) + Phosphate → Acyl carrier protein + Octadecanoyl-phosphate (n-C18:0)  (cytosol)
   Genes: WP_009708967.1

33. Acyl-phosphate:glycerol-3-phosphate acyltransferase (C18:0) (APG3PAT180)
   Glycerol 3-phosphate + Octadecanoyl-phosphate (n-C18:0) → 1-octadecanoyl-sn-glycerol 3-phosphate + H+ + Phosphate  (cytosol)
   Genes: WP_009708514.1

34. 1-octadecanoyl-sn-glycerol 3-phosphate O-acyltransferase (n-C18:0) (AGPAT180), EC 2.3.1.51
   1-octadecanoyl-sn-glycerol 3-phosphate + Octadecanoyl-ACP (n-C18:0ACP) → Acyl carrier protein + 1,2-dioctadecanoyl-sn-glycerol 3-phosphate  (cytosol)
   Genes: WP_009708508.1

35. CDP-diacylglycerol synthetase (n-C18:0) (DASYN180), EC 2.7.7.41
   CTP + H+ + 1,2-dioctadecanoyl-sn-glycerol 3-phosphate → CDP-1,2-dioctadecanoylglycerol + Diphosphate  (cytosol)
   Genes: WP_076523052.1

36. Phosphatidylglycerol synthase (n-C18:0) (PGSA180), EC 2.7.8.5
   CDP-1,2-dioctadecanoylglycerol + Glycerol 3-phosphate → CMP + H+ + Phosphatidylglycerophosphate (dioctadecanoyl, n-C18:0)  (cytosol)
   Genes: WP_009710427.1

37. Phosphatidylserine syntase (n-C18:0) (PSSA180), EC 2.7.8.8
   CDP-1,2-dioctadecanoylglycerol + L-Serine → CMP + H+ + Phosphatidylserine (dioctadecanoyl, n-C18:0)  (cytosol)
   Genes: WP_009710866.1

38. Phosphatidylserine decarboxylase (n-C18:0) (PSD180), EC 4.1.1.65
   H+ + Phosphatidylserine (dioctadecanoyl, n-C18:0) → CO2 + Phosphatidylethanolamine (dioctadecanoyl, n-C18:0)  (cytosol)
   Genes: WP_009709732.1

39. Acyl-(acyl carrier protein):phosphate acyltransferase (C18:1) (ACPPAT181)
   H+ + Cis-octadec-11-enoyl-[acyl-carrier protein] (n-C18:1) + Phosphate → Acyl carrier protein + Octadecanoyl-phosphate (n-C18:1)  (cytosol)
   Genes: WP_009708967.1

40. Acyl-phosphate:glycerol-3-phosphate acyltransferase (C18:1) (APG3PAT181)
   Glycerol 3-phosphate + Octadecanoyl-phosphate (n-C18:1) → 1-octadec-11-enoyl-sn-glycerol 3-phosphate + H+ + Phosphate  (cytosol)
   Genes: WP_009708514.1

41. 1-octadec-7-enoyl-sn-glycerol 3-phosphate O-acyltransferase (n-C18:1) (AGPAT181), EC 2.3.1.51
   1-octadec-11-enoyl-sn-glycerol 3-phosphate + Cis-octadec-11-enoyl-[acyl-carrier protein] (n-C18:1) → Acyl carrier protein + 1,2-dioctadec-11-enoyl-sn-glycerol 3-phosphate  (cytosol)
   Genes: WP_009708508.1

42. CDP-diacylglycerol synthetase (n-C18:1) (DASYN181), EC 2.7.7.41
   CTP + H+ + 1,2-dioctadec-11-enoyl-sn-glycerol 3-phosphate → CDP-1,2-dioctadec-11-enoylglycerol + Diphosphate  (cytosol)
   Genes: WP_076523052.1

43. Phosphatidylglycerol synthase (n-C18:1) (PGSA181), EC 2.7.8.5
   CDP-1,2-dioctadec-11-enoylglycerol + Glycerol 3-phosphate → CMP + H+ + Phosphatidylglycerophosphate (dioctadec-11-enoyl, n-C18:1)  (cytosol)
   Genes: WP_009710427.1

44. Phosphatidylserine syntase (n-C18:1) (PSSA181), EC 2.7.8.8
   CDP-1,2-dioctadec-11-enoylglycerol + L-Serine → CMP + H+ + Phosphatidylserine (dioctadec-11-enoyl, n-C18:1)  (cytosol)
   Genes: WP_009710866.1

45. Phosphatidylserine decarboxylase (n-C18:1) (PSD181), EC 4.1.1.65
   H+ + Phosphatidylserine (dioctadec-11-enoyl, n-C18:1) → CO2 + Phosphatidylethanolamine (dioctadec-11-enoyl, n-C18:1)  (cytosol)
   Genes: WP_009709732.1

46. Diacylglycerol kinase (n-C12:0) (DAGK120)
   1,2-Diacyl-sn-glycerol (didodecanoyl, n-C12:0) + ATP → ADP + H+ + 1,2-didodecanoyl-sn-glycerol 3-phosphate  (cytosol)
   Genes: WP_076526239.1

47. Diacylglycerol kinase (n-C14:0) (DAGK140)
   1,2-Diacyl-sn-glycerol (ditetradecanoyl, n-C14:0) + ATP → ADP + H+ + 1,2-ditetradecanoyl-sn-glycerol 3-phosphate  (cytosol)
   Genes: WP_076526239.1

48. Diacylglycerol kinase (n-C16:0) (DAGK160), EC 2.7.1.107
   1,2-Diacyl-sn-glycerol (dihexadecanoyl, n-C16:0) + ATP → ADP + H+ + 1,2-dihexadecanoyl-sn-glycerol 3-phosphate  (cytosol)
   Genes: WP_076526239.1

49. Diacylglycerol kinase (n-C16:1) (DAGK161)
   1,2-Diacyl-sn-glycerol (dihexadec-9-enoyl, n-C16:1) + ATP → ADP + H+ + 1,2-dihexadec-9-enoyl-sn-glycerol 3-phosphate  (cytosol)
   Genes: WP_076526239.1

50. Diacylglycerol kinase (n-C18:0) (DAGK180)
   1,2-Diacyl-sn-glycerol (dioctadecanoyl, n-C18:0) + ATP → ADP + H+ + 1,2-dioctadecanoyl-sn-glycerol 3-phosphate  (cytosol)
   Genes: WP_076526239.1

51. Diacylglycerol kinase (n-C18:1) (DAGK181)
   1,2-Diacyl-sn-glycerol (dioctadec-11-enoyl, n-C18:1) + ATP → ADP + H+ + 1,2-dioctadec-11-enoyl-sn-glycerol 3-phosphate  (cytosol)
   Genes: WP_076526239.1

52. Lysophospholipase L2 (2-acylglycerophosphotidate, n-C14:1) (LPLIPAL2A141), EC 3.1.1.5
   2-tetradec-7-enoyl-sn-glycerol 3-phosphate + H2O → Glycerol 3-phosphate + 2 H+ + Tetradecenoate (n-C14:1)  (cytosol)

53. Glycerol-3-phosphate acyltransferase (C12:0) (G3PAT120), EC 2.3.1.15
   Dodecanoyl-ACP (n-C12:0ACP) + Glycerol 3-phosphate → 1-dodecanoyl-sn-glycerol 3-phosphate + Acyl carrier protein  (cytosol)
   Genes: WP_009708967.1

54. Glycerol-3-phosphate acyltransferase (C14:0) (G3PAT140), EC 2.3.1.15
   Glycerol 3-phosphate + Myristoyl-ACP (n-C14:0ACP) → 1-tetradecanoyl-sn-glycerol 3-phosphate + Acyl carrier protein  (cytosol)
   Genes: WP_009708967.1

55. Glycerol-3-phosphate acyltransferase (C16:0) (G3PAT160), EC 2.3.1.15
   Glycerol 3-phosphate + Palmitoyl-ACP (n-C16:0ACP) → 1-hexadecanoyl-sn-glycerol 3-phosphate + Acyl carrier protein  (cytosol)
   Genes: WP_009708514.1 or WP_009708967.1

56. Glycerol-3-phosphate acyltransferase (C16:1) (G3PAT161), EC 2.3.1.15
   Glycerol 3-phosphate + Cis-hexadec-9-enoyl-[acyl-carrier protein] (n-C16:1) → 1-hexadec-9-enoyl-sn-glycerol 3-phosphate + Acyl carrier protein  (cytosol)
   Genes: WP_009708514.1 or WP_009708967.1

57. Glycerol-3-phosphate acyltransferase (C18:0) (G3PAT180), EC 2.3.1.15
   Glycerol 3-phosphate + Octadecanoyl-ACP (n-C18:0ACP) → 1-octadecanoyl-sn-glycerol 3-phosphate + Acyl carrier protein  (cytosol)
   Genes: WP_009708514.1 or WP_009708967.1

58. Glycerol-3-phosphate acyltransferase (C18:1) (G3PAT181), EC 2.3.1.15
   Glycerol 3-phosphate + Cis-octadec-11-enoyl-[acyl-carrier protein] (n-C18:1) → 1-octadec-11-enoyl-sn-glycerol 3-phosphate + Acyl carrier protein  (cytosol)
   Genes: WP_009708514.1 or WP_009708967.1

59. Glycerol-3-phosphate dehydrogenase (NAD) (G3PD1), EC 1.1.1.94
   Glycerol 3-phosphate + NAD+ ⇌ Dihydroxyacetone phosphate + H+ + NADH  (cytosol)
   Genes: WP_076522866.1

60. Glycerol 3 phosphate dehydrogenase  menaquinone 7 (G3PD4)
   Glycerol 3-phosphate + Menaquinone 7 → Dihydroxyacetone phosphate + Menaquinol 7  (cytosol)
   Genes: WP_009709017.1

61. 2-acyl-glycerophospho-ethanolamine acyltransferase (n-C14:1) (2AGPEAT141)
   2-Acyl-sn-glycero-3-phosphoethanolamine (n-C14:1) + ATP + Tetradecenoate (n-C14:1) → AMP + Phosphatidylethanolamine (ditetradec-7-enoyl, n-C14:1) + Diphosphate  (cytosol)
   Genes: WP_084189758.1 or WP_084190183.1

62. 2-acyl-glycerophospho-glycerol acyltransferase (n-C14:1) (2AGPGAT141)
   2-Acyl-sn-glycero-3-phosphoglycerol (n-C14:1) + ATP + Tetradecenoate (n-C14:1) → AMP + Phosphatidylglycerol (ditetradec-7-enoyl, n-C14:1) + Diphosphate  (cytosol)
   Genes: WP_084189758.1 or WP_084190183.1

63. Lysophospholipase L2 (2-acylglycerophosphoethanolamine, n-C12:0) (LPLIPAL2E120)
   2-Acyl-sn-glycero-3-phosphoethanolamine (n-C12:0) + H2O → Dodecanoate (n-C12:0) + Sn-Glycero-3-phosphoethanolamine + H+  (cytosol)

64. 2-acyl-glycerophospho-ethanolamine acyltransferase (n-C12:0) (2AGPEAT120)
   2-Acyl-sn-glycero-3-phosphoethanolamine (n-C12:0) + ATP + Dodecanoate (n-C12:0) → AMP + Phosphatidylethanolamine (didodecanoyl, n-C12:0) + Diphosphate  (cytosol)
   Genes: WP_084189758.1 or WP_084190183.1

65. 2-acyl-glycerophospho-glycerol acyltransferase (n-C12:0) (2AGPGAT120)
   2-Acyl-sn-glycero-3-phosphoglycerol (n-C12:0) + ATP + Dodecanoate (n-C12:0) → AMP + Phosphatidylglycerol (didodecanoyl, n-C12:0) + Diphosphate  (cytosol)
   Genes: WP_084189758.1 or WP_084190183.1

66. Glycerophosphodiester phosphodiesterase (Glycerophosphoethanolamine) (GPDDA2), EC 3.1.4.46
   Sn-Glycero-3-phosphoethanolamine + H2O → Ethanolamine + Glycerol 3-phosphate + H+  (cytosol)
   Genes: WP_076523519.1 or WP_076524537.1 or WP_076525260.1

67. Lysophospholipase L2 (2-acylglycerophosphoethanolamine, n-C14:0) (LPLIPAL2E140)
   2-Acyl-sn-glycero-3-phosphoethanolamine (n-C14:0) + H2O → Sn-Glycero-3-phosphoethanolamine + H+ + Tetradecanoate (n-C14:0)  (cytosol)

68. 2-acyl-glycerophospho-ethanolamine acyltransferase (n-C14:0) (2AGPEAT140)
   2-Acyl-sn-glycero-3-phosphoethanolamine (n-C14:0) + ATP + Tetradecanoate (n-C14:0) → AMP + Phosphatidylethanolamine (ditetradecanoyl, n-C14:0) + Diphosphate  (cytosol)
   Genes: WP_084189758.1 or WP_084190183.1

69. 2-acyl-glycerophospho-glycerol acyltransferase (n-C14:0) (2AGPGAT140)
   2-Acyl-sn-glycero-3-phosphoglycerol (n-C14:0) + ATP + Tetradecanoate (n-C14:0) → AMP + Phosphatidylglycerol (ditetradecanoyl, n-C14:0) + Diphosphate  (cytosol)
   Genes: WP_084189758.1 or WP_084190183.1

70. Lysophospholipase L2 (2-acylglycerophosphoethanolamine, n-C16:0) (LPLIPAL2E160), EC 3.1.1.5
   2-Acyl-sn-glycero-3-phosphoethanolamine (n-C16:0) + H2O → Sn-Glycero-3-phosphoethanolamine + H+ + Hexadecanoate (n-C16:0)  (cytosol)
   Genes: WP_076522847.1

71. 2-acyl-glycerophospho-glycerol acyltransferase (n-C16:0) (2AGPGAT160)
   2-Acyl-sn-glycero-3-phosphoglycerol (n-C16:0) + ATP + Hexadecanoate (n-C16:0) → AMP + Phosphatidylglycerol (dihexadecanoyl, n-C16:0) + Diphosphate  (cytosol)
   Genes: WP_084189758.1 or WP_084190183.1

72. Lysophospholipase L2 (2-acylglycerophosphoethanolamine, n-C18:0) (LPLIPAL2E180), EC 3.1.1.5
   2-Acyl-sn-glycero-3-phosphoethanolamine (n-C18:0) + H2O → Sn-Glycero-3-phosphoethanolamine + H+ + Octadecanoate (n-C18:0)  (cytosol)
   Genes: WP_076522847.1

73. 2-acyl-glycerophospho-ethanolamine acyltransferase (n-C18:0) (2AGPEAT180), EC 2.3.1.40
   2-Acyl-sn-glycero-3-phosphoethanolamine (n-C18:0) + ATP + Octadecanoate (n-C18:0) → AMP + Phosphatidylethanolamine (dioctadecanoyl, n-C18:0) + Diphosphate  (cytosol)
   Genes: WP_084189758.1 or WP_084190183.1

74. 2-acyl-glycerophospho-glycerol acyltransferase (n-C18:0) (2AGPGAT180)
   2-Acyl-sn-glycero-3-phosphoglycerol (n-C18:0) + ATP + Octadecanoate (n-C18:0) → AMP + Phosphatidylglycerol (dioctadecanoyl, n-C18:0) + Diphosphate  (cytosol)
   Genes: WP_084189758.1 or WP_084190183.1

75. Lysophospholipase L2 (2-acylglycerophosphoethanolamine, n-C18:1) (LPLIPAL2E181)
   2-Acyl-sn-glycero-3-phosphoethanolamine (n-C18:1) + H2O → Sn-Glycero-3-phosphoethanolamine + H+ + Octadecenoate (n-C18:1)  (cytosol)

76. 2-acyl-glycerophospho-ethanolamine acyltransferase (n-C18:1) (2AGPEAT181)
   2-Acyl-sn-glycero-3-phosphoethanolamine (n-C18:1) + ATP + Octadecenoate (n-C18:1) → AMP + Phosphatidylethanolamine (dioctadec-11-enoyl, n-C18:1) + Diphosphate  (cytosol)
   Genes: WP_084189758.1 or WP_084190183.1

77. 2-acyl-glycerophospho-glycerol acyltransferase (n-C18:1) (2AGPGAT181)
   2-Acyl-sn-glycero-3-phosphoglycerol (n-C18:1) + ATP + Octadecenoate (n-C18:1) → AMP + Phosphatidylglycerol (dioctadec-11-enoyl, n-C18:1) + Diphosphate  (cytosol)
   Genes: WP_084189758.1 or WP_084190183.1

78. Lysophospholipase L2 (2-acylglycerophosphoglycerol, n-C12:0) (LPLIPAL2G120)
   2-Acyl-sn-glycero-3-phosphoglycerol (n-C12:0) + H2O → Dodecanoate (n-C12:0) + Glycerophosphoglycerol + H+  (cytosol)

79. Glycerophosphodiester phosphodiesterase (Glycerophosphoglycerol) (GPDDA4), EC 3.1.4.46
   Glycerophosphoglycerol + H2O → Glycerol + Glycerol 3-phosphate + H+  (cytosol)
   Genes: WP_076523519.1 or WP_076524537.1 or WP_076525260.1

80. Lysophospholipase L2 (2-acylglycerophosphoglycerol, n-C14:0) (LPLIPAL2G140)
   2-Acyl-sn-glycero-3-phosphoglycerol (n-C14:0) + H2O → Glycerophosphoglycerol + H+ + Tetradecanoate (n-C14:0)  (cytosol)

81. Lysophospholipase L2 (2-acylglycerophosphoglycerol, n-C16:0) (LPLIPAL2G160)
   2-Acyl-sn-glycero-3-phosphoglycerol (n-C16:0) + H2O → Glycerophosphoglycerol + H+ + Hexadecanoate (n-C16:0)  (cytosol)

82. Lysophospholipase L2 (2-acylglycerophosphoglycerol, n-C16:1) (LPLIPAL2G161)
   2-Acyl-sn-glycero-3-phosphoglycerol (n-C16:1) + H2O → Glycerophosphoglycerol + H+ + Hexadecenoate (n-C16:1)  (cytosol)

83. 2-acyl-glycerophospho-glycerol acyltransferase (n-C16:1) (2AGPGAT161)
   2-Acyl-sn-glycero-3-phosphoglycerol (n-C16:1) + ATP + Hexadecenoate (n-C16:1) → AMP + Phosphatidylglycerol (dihexadec-9-enoyl, n-C16:1) + Diphosphate  (cytosol)
   Genes: WP_084189758.1 or WP_084190183.1

84. Lysophospholipase L2 (2-acylglycerophosphoglycerol, n-C18:0) (LPLIPAL2G180)
   2-Acyl-sn-glycero-3-phosphoglycerol (n-C18:0) + H2O → Glycerophosphoglycerol + H+ + Octadecanoate (n-C18:0)  (cytosol)

85. Lysophospholipase L2 (2-acylglycerophosphoglycerol, n-C18:1) (LPLIPAL2G181)
   2-Acyl-sn-glycero-3-phosphoglycerol (n-C18:1) + H2O → Glycerophosphoglycerol + H+ + Octadecenoate (n-C18:1)  (cytosol)

86. Phosphatidate phosphatase (periplasmic, n-C12:0) (PAPA120pp)
   H2O + 1,2-didodecanoyl-sn-glycerol 3-phosphate → 1,2-Diacyl-sn-glycerol (didodecanoyl, n-C12:0) + Phosphate  (periplasm)

87. Phosphatidate phosphatase (periplasmic, n-C14:0) (PAPA140pp)
   H2O + 1,2-ditetradecanoyl-sn-glycerol 3-phosphate → 1,2-Diacyl-sn-glycerol (ditetradecanoyl, n-C14:0) + Phosphate  (periplasm)

88. Phosphatidate phosphatase (periplasmic, n-C16:0) (PAPA160pp), EC 3.1.3.4
   H2O + 1,2-dihexadecanoyl-sn-glycerol 3-phosphate → 1,2-Diacyl-sn-glycerol (dihexadecanoyl, n-C16:0) + Phosphate  (periplasm)

89. Phosphatidate phosphatase (periplasmic, n-C16:1) (PAPA161pp)
   H2O + 1,2-dihexadec-9-enoyl-sn-glycerol 3-phosphate → 1,2-Diacyl-sn-glycerol (dihexadec-9-enoyl, n-C16:1) + Phosphate  (periplasm)

90. Phosphatidate phosphatase (periplasmic, n-C18:0) (PAPA180pp)
   H2O + 1,2-dioctadecanoyl-sn-glycerol 3-phosphate → 1,2-Diacyl-sn-glycerol (dioctadecanoyl, n-C18:0) + Phosphate  (periplasm)

91. Phosphatidate phosphatase (periplasmic, n-C18:1) (PAPA181pp)
   H2O + 1,2-dioctadec-11-enoyl-sn-glycerol 3-phosphate → 1,2-Diacyl-sn-glycerol (dioctadec-11-enoyl, n-C18:1) + Phosphate  (periplasm)

92. Phosphatidylglycerol phosphate phosphatase (periplasm, n-C14:0) (PGPP120pp), EC 3.1.3.27
   H2O + Phosphatidylglycerophosphate (didodecanoyl, n-C12:0) → Phosphatidylglycerol (didodecanoyl, n-C12:0) + Phosphate  (periplasm)

93. Phospholipase A1 (phosphatidylglycerol, n-C12:0) (periplasm) (PLIPA1G120pp)
   H2O + Phosphatidylglycerol (didodecanoyl, n-C12:0) → 2-Acyl-sn-glycero-3-phosphoglycerol (n-C12:0) + Dodecanoate (n-C12:0) + H+  (periplasm)

94. Phosphatidylglycerol phosphate phosphatase (periplasm, n-C14:0) (PGPP140pp)
   H2O + Phosphatidylglycerophosphate (ditetradecanoyl, n-C14:0) → Phosphatidylglycerol (ditetradecanoyl, n-C14:0) + Phosphate  (periplasm)

95. Phospholipase A1 (phosphatidylglycerol, n-C14:0) (periplasm) (PLIPA1G140pp)
   H2O + Phosphatidylglycerol (ditetradecanoyl, n-C14:0) → 2-Acyl-sn-glycero-3-phosphoglycerol (n-C14:0) + H+ + Tetradecanoate (n-C14:0)  (periplasm)

96. Phosphatidylglycerol phosphate phosphatase (periplasm, n-C16:0) (PGPP160pp), EC 3.1.3.27
   H2O + Phosphatidylglycerophosphate (dihexadecanoyl, n-C16:0) → Phosphatidylglycerol (dihexadecanoyl, n-C16:0) + Phosphate  (periplasm)

97. Phospholipase A1 (phosphatidylglycerol, n-C16:0) (periplasm) (PLIPA1G160pp)
   H2O + Phosphatidylglycerol (dihexadecanoyl, n-C16:0) → 2-Acyl-sn-glycero-3-phosphoglycerol (n-C16:0) + H+ + Hexadecanoate (n-C16:0)  (periplasm)

98. Phosphatidylglycerol phosphate phosphatase (periplasm, n-C16:1) (PGPP161pp), EC 3.1.3.27
   H2O + Phosphatidylglycerophosphate (dihexadec-9-enoyl, n-C16:1) → Phosphatidylglycerol (dihexadec-9-enoyl, n-C16:1) + Phosphate  (periplasm)

99. Phospholipase A1 (phosphatidylglycerol, n-C16:1) (periplasm) (PLIPA1G161pp)
   H2O + Phosphatidylglycerol (dihexadec-9-enoyl, n-C16:1) → 2-Acyl-sn-glycero-3-phosphoglycerol (n-C16:1) + H+ + Hexadecenoate (n-C16:1)  (periplasm)

100. Phosphatidylglycerol phosphate phosphatase (periplasm, n-C18:0) (PGPP180pp), EC 3.1.3.27
   H2O + Phosphatidylglycerophosphate (dioctadecanoyl, n-C18:0) → Phosphatidylglycerol (dioctadecanoyl, n-C18:0) + Phosphate  (periplasm)

101. Phospholipase A1 (phosphatidylglycerol, n-C18:0) (periplasm) (PLIPA1G180pp)
   H2O + Phosphatidylglycerol (dioctadecanoyl, n-C18:0) → 2-Acyl-sn-glycero-3-phosphoglycerol (n-C18:0) + H+ + Octadecanoate (n-C18:0)  (periplasm)

102. Phosphatidylglycerol phosphate phosphatase (periplasm, n-C18:1) (PGPP181pp), EC 3.1.3.27
   H2O + Phosphatidylglycerophosphate (dioctadec-11-enoyl, n-C18:1) → Phosphatidylglycerol (dioctadec-11-enoyl, n-C18:1) + Phosphate  (periplasm)

103. Phospholipase A1 (phosphatidylglycerol, n-C18:1) (periplasm) (PLIPA1G181pp)
   H2O + Phosphatidylglycerol (dioctadec-11-enoyl, n-C18:1) → 2-Acyl-sn-glycero-3-phosphoglycerol (n-C18:1) + H+ + Octadecenoate (n-C18:1)  (periplasm)

104. Phospholipase A1 (phosphatidate, n-C14:1) (periplasm) (PLIPA1A141pp), EC 3.1.1.32
   H2O + 1,2-ditetradec-7-enoyl-sn-glycerol 3-phosphate → 2-tetradec-7-enoyl-sn-glycerol 3-phosphate + Tetradecenoate (n-C14:1)  (periplasm)

105. Phospholipase A1 (phosphatidylethanolamine, n-C12:0) (periplasm) (PLIPA1E120pp)
   H2O + Phosphatidylethanolamine (didodecanoyl, n-C12:0) → 2-Acyl-sn-glycero-3-phosphoethanolamine (n-C12:0) + Dodecanoate (n-C12:0) + H+  (periplasm)

106. Phospholipase A1 (phosphatidylethanolamine, n-C14:0) (periplasm) (PLIPA1E140pp)
   H2O + Phosphatidylethanolamine (ditetradecanoyl, n-C14:0) → 2-Acyl-sn-glycero-3-phosphoethanolamine (n-C14:0) + H+ + Tetradecanoate (n-C14:0)  (periplasm)

107. Phospholipase A1 (phosphatidylethanolamine, n-C14:1) (periplasm) (PLIPA1E141pp)
   H2O + Phosphatidylethanolamine (ditetradec-7-enoyl, n-C14:1) → 2-Acyl-sn-glycero-3-phosphoethanolamine (n-C14:1) + H+ + Tetradecenoate (n-C14:1)  (periplasm)

108. Phospholipase A1 (phosphatidylethanolamine, n-C16:0) (periplasm) (PLIPA1E160pp), EC 3.1.1.32
   H2O + Phosphatidylethanolamine (dihexadecanoyl, n-C16:0) → 2-Acyl-sn-glycero-3-phosphoethanolamine (n-C16:0) + H+ + Hexadecanoate (n-C16:0)  (periplasm)

109. Phospholipase A1 (phosphatidylethanolamine, n-C18:0) (periplasm) (PLIPA1E180pp), EC 3.1.1.32
   H2O + Phosphatidylethanolamine (dioctadecanoyl, n-C18:0) → 2-Acyl-sn-glycero-3-phosphoethanolamine (n-C18:0) + H+ + Octadecanoate (n-C18:0)  (periplasm)

110. Phospholipase A1 (phosphatidylethanolamine, n-C18:1) (periplasm) (PLIPA1E181pp)
   H2O + Phosphatidylethanolamine (dioctadec-11-enoyl, n-C18:1) → 2-Acyl-sn-glycero-3-phosphoethanolamine (n-C18:1) + H+ + Octadecenoate (n-C18:1)  (periplasm)

111. Phospholipase A1 (phosphatidylglycerol, n-C14:1) (periplasm) (PLIPA1G141pp)
   H2O + Phosphatidylglycerol (ditetradec-7-enoyl, n-C14:1) → 2-Acyl-sn-glycero-3-phosphoglycerol (n-C14:1) + H+ + Tetradecenoate (n-C14:1)  (periplasm)

112. Phospholipase A2 (phosphatidylethanolamine, n-C16:1) (periplasm) (PLIPA2E161pp)
   H2O + Phosphatidylethanolamine (dihexadec-9enoyl, n-C16:1) → 1-Acyl-sn-glycero-3-phosphoethanolamine (n-C16:1) + H+ + Hexadecenoate (n-C16:1)  (periplasm)

113. Lysophospholipase L1 (2-acylglycerophosphoethanolamine, n-C16:1) (periplasm) (LPLIPAL1E161pp)
   1-Acyl-sn-glycero-3-phosphoethanolamine (n-C16:1) + H2O → Sn-Glycero-3-phosphoethanolamine + H+ + Hexadecenoate (n-C16:1)  (periplasm)

114. Sulfite reductase (SO3R)
   5 H+ + 3 NADH + Sulfite → 3 H2O + Hydrogen sulfide + 3 NAD+  (cytosol)

Genes: WP_084189758.1, WP_084190183.1, WP_009708967.1, WP_009708508.1, WP_009710560.1, WP_009708514.1, WP_076526239.1, WP_076523052.1, WP_076522866.1, WP_009709017.1, WP_076523519.1, WP_076524537.1, WP_076525260.1, WP_076522847.1, WP_009710427.1, WP_009709732.1, WP_009710866.1